# Sulfur relay system - Sporisorium graminicola
KEGG pathway sgra04122
Organism: Sporisorium graminicola (Eukaryotes > Fungi > Basidiomycetes > Ustilaginomycetes)
The steps and any description are KEGG's general ones. This genome's genes are matched to them by orthology.
Class: Genetic Information Processing > Folding, sorting and degradation

## Interactions and regulation (reference wiring, genes placed by orthology)
  EX895_002779 [iscS] activates EX895_000077 [TST].
  EX895_005067 [URM1] activates EX895_005598 [AHP1].

## Genes
  EX895_002779: hypothetical protein [K04487; EC 2.8.1.7]
  EX895_000077: hypothetical protein [K01011; EC 2.8.1.1, 2.8.1.2]
  EX895_005067: hypothetical protein [K12161]
  EX895_001652: hypothetical protein [K14168; EC 2.7.7.-]
  EX895_005598: hypothetical protein [K14171; EC 1.11.1.24]
  EX895_003880: hypothetical protein [K03635; EC 2.8.1.12]
  EX895_000093: hypothetical protein [K03639; EC 4.1.99.22]
  EX895_000092: hypothetical protein [K03637; EC 4.6.1.17]
